Organism: Enemella dayhoffiae. Proteins placed by automatic annotation (unreviewed entries).

Sub-pathway: iminoaspartate from L-aspartate (dehydrogenase route)
Step 1 of 1: aspartate dehydrogenase (EC 1.4.1.21). Genes: nadX (CGZ93_15160, A0A255GRY5)
  L-aspartate + NADP(+) + H2O = oxaloacetate + NH4(+) + NADPH + H(+) [RHEA:11784]
  L-aspartate + NAD(+) + H2O = oxaloacetate + NH4(+) + NADH + H(+) [RHEA:11788]

Sub-pathway: iminoaspartate from L-aspartate (oxidase route)
Step 1 of 1: L-aspartate oxidase (EC 1.4.3.16). Genes: nadB (CGZ93_16775, A0A255GN27)
  L-aspartate + O2 = iminosuccinate + H2O2 [RHEA:25876]

Sub-pathway: nicotinate D-ribonucleotide from nicotinate
Step 1 of 1: nicotinate phosphoribosyltransferase (EC 6.3.4.21). Genes: CGZ93_11515 (A0A255GZX4)
  5-phospho-alpha-D-ribose 1-diphosphate + nicotinate + ATP + H2O = nicotinate beta-D-ribonucleotide + ADP + phosphate + diphosphate [RHEA:36163]

Sub-pathway: quinolinate from L-kynurenine
Step 2 of 3: kynureninase (EC 3.7.1.3). Genes: kynU (CGZ93_14945, A0A255GYM0)
  3-hydroxy-L-kynurenine + H2O = 3-hydroxyanthranilate + L-alanine + H(+) [RHEA:25143]
  L-kynurenine + H2O = anthranilate + L-alanine + H(+) [RHEA:16813]
Step 3 of 3: 3-hydroxyanthranilate 3,4-dioxygenase (EC 1.13.11.6). Genes: nbaC (CGZ93_10740, A0A255H1J9), nbaC (CGZ93_09150, A0A255H2P2)
  3-hydroxyanthranilate + O2 = (2Z,4Z)-2-amino-3-carboxymuconate 6-semialdehyde [RHEA:17953]

Sub-pathway: nicotinate D-ribonucleotide from quinolinate
Step 1 of 1: nicotinate-nucleotide diphosphorylase (carboxylating) (EC 2.4.2.19). Genes: CGZ93_16770 (A0A255GRJ2)
  nicotinate beta-D-ribonucleotide + CO2 + diphosphate = quinolinate + 5-phospho-alpha-D-ribose 1-diphosphate + 2 H(+) [RHEA:12733]

Sub-pathway: deamido-NAD(+) from nicotinate D-ribonucleotide
Step 1 of 1: nicotinate-nucleotide adenylyltransferase (EC 2.7.7.18). Genes: nadD (CGZ93_12375, A0A255H123)
  nicotinate beta-D-ribonucleotide + ATP + H(+) = deamido-NAD(+) + diphosphate [RHEA:22860]

Sub-pathway: NAD(+) from deamido-NAD(+) (ammonia route)
Step 1 of 1: NAD(+) synthase (EC 6.3.1.5). Genes: nadE (CGZ93_11640, A0A255GZ15)
  deamido-NAD(+) + NH4(+) + ATP = AMP + diphosphate + NAD(+) + H(+) [RHEA:21188]

Not placed at a step:
Other members. Genes: CGZ93_16780 (A0A255GN25)

Pathway: NAD(+) biosynthesis (cofactor biosynthesis) in Enemella dayhoffiae.
